A KEGG organism pathway
Organism: Cordyceps militaris (Eukaryotes > Fungi > Ascomycetes > Sordariomycetes)
Derived from the reference map by orthology, which does not show that the pathway is active here.

Reaction sequence 1 (genes listed for only part of it)
Step 1: L-Valine <=> 3-Methyl-2-oxobutanoic acid. L-Valine + 2-Oxoglutarate <=> 3-Methyl-2-oxobutanoic acid + L-Glutamate (R01214, EC 2.6.1.42). Catalysed by branched-chain amino acid aminotransferase: CCM_09580, CCM_06850, CCM_04689.
Step 2: 3-Methyl-2-oxobutanoic acid => 2-Dehydropantoate. 5,10-Methylenetetrahydrofolate + 3-Methyl-2-oxobutanoic acid + H2O <=> Tetrahydrofolate + 2-Dehydropantoate (R01226, EC 2.1.2.11). Catalysed by 3-methyl-2-oxobutanoate hydroxymethyltransferase: CCM_04063.
Step 3: 2-Dehydropantoate <=> (R)-Pantoate. (R)-Pantoate + NADP+ <=> 2-Dehydropantoate + NADPH + H+ (R02472, EC 1.1.1.169). Catalysed by 2-dehydropantoate 2-reductase: CCM_01607.
Step 4: New starting compound: L-Aspartate => beta-Alanine. Reaction R00489. No gene is listed for this step.
Step 5: (R)-Pantoate + beta-Alanine => Pantothenate. ATP + (R)-Pantoate + beta-Alanine <=> AMP + Diphosphate + Pantothenate (R02473, EC 6.3.2.1). Catalysed by pantoate--beta-alanine ligase: CCM_05670.

Further reactions
(R)-4'-Phosphopantothenoyl-L-cysteine => Pantetheine 4'-phosphate. (R)-4'-Phosphopantothenoyl-L-cysteine <=> Pantetheine 4'-phosphate + CO2 (R03269, EC 4.1.1.36). Catalysed by phosphopantothenoylcysteine decarboxylase: CCM_02182.
Pantothenate => D-4'-Phosphopantothenate. ATP + Pantothenate <=> ADP + D-4'-Phosphopantothenate (R03018, EC 2.7.1.33). Catalysed by type II pantothenate kinase: CCM_03267.
Dephospho-CoA => CoA. ATP + Dephospho-CoA <=> ADP + CoA (R00130, EC 2.7.1.24). Catalysed by dephospho-CoA kinase: CCM_07447.
3-Aminopropanal => beta-Alanine. 3-Aminopropanal + NAD+ + H2O <=> beta-Alanine + NADH + H+ (R00904, EC 1.2.1.3). Catalysed by aldehyde dehydrogenase (NAD+): CCM_08475, CCM_05126, CCM_08195.
Pyruvate => (S)-2-Acetolactate. (S)-2-Acetolactate + CO2 <=> 2 Pyruvate (R00226, EC 2.2.1.6). Catalysed by acetolactate synthase I/II/III large subunit: CCM_00646; acetolactate synthase I/III small subunit: CCM_08845.
(S)-2-Acetolactate => (R)-2,3-Dihydroxy-3-methylbutanoate. (R)-2,3-Dihydroxy-3-methylbutanoate + NADP+ <=> (S)-2-Acetolactate + NADPH + H+ (R04439, EC 1.1.1.86). Catalysed by ketol-acid reductoisomerase: CCM_01982.
(R)-2,3-Dihydroxy-3-methylbutanoate => 3-Methyl-2-oxobutanoic acid. (R)-2,3-Dihydroxy-3-methylbutanoate <=> 3-Methyl-2-oxobutanoic acid + H2O (R04441, EC 4.2.1.9). Catalysed by dihydroxy-acid dehydratase: CCM_09118, CCM_03718.
Pantetheine => Pantetheine 4'-phosphate. ATP + Pantetheine <=> ADP + Pantetheine 4'-phosphate (R02971, EC 2.7.1.33). Catalysed by type II pantothenate kinase: CCM_03267.
N-((R)-Pantothenoyl)-L-cysteine => (R)-4'-Phosphopantothenoyl-L-cysteine. ATP + N-((R)-Pantothenoyl)-L-cysteine <=> ADP + (R)-4'-Phosphopantothenoyl-L-cysteine (R04391, EC 2.7.1.33). Catalysed by type II pantothenate kinase: CCM_03267.

The pathway described above: Pantothenate and CoA biosynthesis - Cordyceps militaris
KEGG pathway cmt00770
Class: Metabolism > Metabolism of cofactors and vitamins

Modules complete in this genome
Valine/isoleucine biosynthesis, pyruvate => valine / 2-oxobutanoate => isoleucine (M00019)
